FoF1-type ATP synthase in Ligilactobacillus salivarius

Genome GCF_900094615.1 (Bacilli); 8 of 12 orthologous groups present.

- AtpA, FoF1-type ATP synthase, alpha subunit (COG0056; EC 7.1.2.2): BQ1177_RS07495 (WP_003699942.1, 503 aa)
- AtpD, FoF1-type ATP synthase, beta subunit (COG0055; EC 7.1.2.2): BQ1177_RS07505 (WP_003699945.1, 468 aa)
- AtpG, FoF1-type ATP synthase, gamma subunit (COG0224; EC 7.1.2.2): BQ1177_RS07500 (WP_087118640.1, 309 aa)
- AtpH, FoF1-type ATP synthase, delta subunit (COG0712; EC 7.1.2.2): BQ1177_RS07490 (WP_011475836.1, 180 aa)
- AtpC, FoF1-type ATP synthase, epsilon subunit (COG0355; EC 7.1.2.2): BQ1177_RS07510 (WP_003699947.1, 139 aa)
- AtpB, FoF1-type ATP synthase, membrane subunit a (COG0356; EC 7.1.2.2): BQ1177_RS07475 (WP_003699936.1, 237 aa)
- AtpF, FoF1-type ATP synthase, membrane subunit b or b' (COG0711; EC 7.1.2.2): BQ1177_RS07485 (WP_003699938.1, 175 aa)
- AtpE, FoF1-type ATP synthase, membrane subunit c/Archaeal/vacuolar-type H+-ATPase, subunit K (COG0636; EC 7.1.2.2): BQ1177_RS07480 (WP_003699937.1, 74 aa)
Not found in this genome: AtpI (COG3312), AtpZ (COG5336), Atp1 (COG5756), AtpR (COG5757)
